methylglyoxal degradation VIII

Organism: Ricinus communis
Source: CastorbeanCyc enzyme list, placed on PMN pathways by enzyme name (computationally predicted pathway/genome database)

Reactions in order:
1. methylglyoxal + glutathione => (R)-S-lactoylglutathione (EC 4.4.1.5; GLYOXI-RXN)
   enzyme: glyoxalase I, encoded by 29912.T000197, 28623.T000008, 29589.T000016, 29769.T000007, 29769.T000008, 29794.T000120, 29842.T000078
2. (R)-S-lactoylglutathione + H2O => H+ + glutathione + (R)-lactate (EC 3.1.2.6; GLYOXII-RXN)
   enzyme: Hydroxyacylglutathione hydrolase, encoded by 30066.T000025, 29577.T000001, 29729.T000127, 37006.T000001
3. (R)-lactate + 2 oxidized c-type cytochrome => pyruvate + 2 reduced c-type cytochrome + 2 H+ (EC 1.1.2.4; D-LACTATE-DEHYDROGENASE-CYTOCHROME-RXN)
   enzyme: lactate dehydrogenase, encoded by 29333.T000062

Genes (12): 29912.T000197, 28623.T000008, 29589.T000016, 29769.T000007, 29769.T000008, 29794.T000120, 29842.T000078, 30066.T000025, 29577.T000001, 29729.T000127, 37006.T000001, 29333.T000062

Identifier: PWY-5386-1
Synonyms: glyoxalase pathway; methylglyoxal catabolism
Pathway class: Aldehyde Degradation; Methylglyoxal Detoxification
Evidence in the reference record: computational, experimental
References: PMID 8824231, 9261170

Summary (from the reference record of this pathway):
Methylglyoxal is toxic compound that is formed as a by-product of glycolysis from triose phosphates through the action of triose-phosphate isomerase. One route by which methylglyoxal can be catabolized is a glyoxalase system in which methylglyoxal is condensed with glutathione to give S-D-lactoylglutathione by the action of glyoxalase I (GLO1) [PMID 8824231], and the glutathione thiolester is then hydrolyzed to lactic acid and glutathione by glyoxalase II (GLO2 and GLO4) [PMID 9261170]. The GLO2 gene is expressed on both glucose and glycerol and the active Glo2p protein is localized in the cytoplasm. The GLO4 gene is only active on glycerol and the active Glo4p is localized in the mitochondrial matrix [PMID 9261170]. Deletion of either GLO1 or GLO2 and GLO4 results in increased sensitivity to exogenous methylglyoxal [PMID 8824231][PMID 9261170].
